Organism: Punica granatum. Proteins placed by automatic annotation (unreviewed entries).

Sub-pathway: L-leucine from 3-methyl-2-oxobutanoate
Step 1 of 4: 2-isopropylmalate synthase (EC 2.3.3.13). Genes: LOC116196491 (A0A218XT09)
  3-methyl-2-oxobutanoate + acetyl-CoA + H2O = (2S)-2-isopropylmalate + CoA + H(+) [RHEA:21524]
Step 3 of 4: 3-isopropylmalate dehydrogenase (EC 1.1.1.85). Genes: CRG98_046828 (A0A2I0HMV5), LOC116199628 (A0A6P8CQD3)
  (2R,3S)-3-isopropylmalate + NAD(+) = 4-methyl-2-oxopentanoate + CO2 + NADH [RHEA:32271]

Not placed at a step:
Other members. Genes: CRG98_020867 (A0A2I0JR45), LOC116207873 (A0A6P8DUD4)

Pathway: L-leucine biosynthesis (amino-acid biosynthesis) in Punica granatum.
